Polypeptide chain elongation in Streptomyces roseus

Class: Protein biosynthesis. Proteins placed by automatic annotation (unreviewed entries).

Other members. Genes: efp (ACS04_19210, A0A0J6XNG9)
